RUNX2 regulates bone development

Organism: Xenopus tropicalis
Source: Reactome R-XTR-8941326

Inferred computationally, by protein orthology, from the curated human pathway; names of forms and residue numbers follow that pathway's proteins.

Parent pathway: Transcriptional regulation by RUNX2
Child pathways:
- RUNX2 regulates osteoblast differentiation

PMID: 9182763, 9182764, 9207800, 11230154, 9182762, 15107406, 19585539

Steps:

(1) RUNX2 binds SMAD1 in the nucleus
Reaction: RUNX2:CBFB + p-2S-SMAD1:p-2S-SMAD1:SMAD4 => RUNX2:CBFB:p-2S-SMAD1:p-2S-SMAD1:SMAD4
Compartment: nucleoplasm
Where:
  RUNX2:CBFB = complex of RUNX2, CBFB
  RUNX2 = any of RUNX2-P1 (runx2), RUNX2-P2 (runx2)
  p-2S-SMAD1:p-2S-SMAD1:SMAD4 = complex of 2 phospho-smad1, SMAD4
  phospho-smad1: with O-phospho-L-serine at 463, O-phospho-L-serine at 465
  RUNX2:CBFB:p-2S-SMAD1:p-2S-SMAD1:SMAD4 = complex of RUNX2:CBFB, p-2S-SMAD1:p-2S-SMAD1:SMAD4
PMID: 11509558, 17215250, 20851880, 11779505
Follows, from another pathway: The phospho-R-Smad1/5/8:Co-Smad transfers to the nucleus (in Signaling by BMP)

Members (sub-pathways included) (5): ar, cbfb, runx2, smad1, smad4